Valine, leucine and isoleucine biosynthesis in unclassified Lachnospiraceae (metagenomic species pangenome msp_0480)
Subsystem of Gut microbiome atlas model msp_0480, a genome-scale metabolic model of unclassified Lachnospiraceae (metagenomic species pangenome msp_0480). It holds 12 reactions.
The model file names no subsystems; reactions are grouped by the subsystem or pathway that their identifiers have in BiGG, VMH, KEGG or MetaCyc, so a group may be only a fragment of its pathway.

- NADH + CO2 + 2-Oxobutyrate ⇌ NAD + D-erythro-3-Methylmalate in the cytosol. rxn00735 (EC 1.1.1.85), no gene assigned.
- H2O + Citraconate ⇌ D-erythro-3-Methylmalate in the cytosol. rxn02751, no gene assigned.
- H2O + Acetyl-CoA + 3-Methyl-2-oxobutanoate → CoA + H+ + 2-Isopropylmalate in the cytosol. 3-Carboxy-3-hydroxy-4-methylpentanoate 3-methyl-2-oxobutanoate-lyase (EC 2.3.3.13, 4.1.3.12), no gene assigned.
- 2-Isopropylmalate ⇌ H2O + 2-Isopropylmaleate in the cytosol. 2-Isopropylmalate hydro-lyase (EC 4.2.1.33), no gene assigned.
- 3-Isopropylmalate ⇌ H2O + 2-Isopropylmaleate in the cytosol. 3-Isopropylmalate hydro-lyase (EC 4.2.1.33), no gene assigned.
- D-Citramalate ⇌ H2O + Citraconate in the cytosol. (R)-2-Methylmalate hydro-lyase (EC 4.2.1.35), no gene assigned.
- NAD + 3-Isopropylmalate ⇌ NADH + H+ + 2-isopropyl-3-oxosuccinate in the cytosol. 3-Isopropylmalate:NAD+ oxidoreductase (EC 1.1.1.85), no gene assigned.
- NADPH + H+ + 2-Oxo-3-hydroxyisovalerate → NADP + 2,3-Dihydroxy-isovalerate in the cytosol. (R)-2,3-Dihydroxy-3-methylbutanoate:NADP+ oxidoreductase (EC 1.1.1.86), no gene assigned.
- Pyruvate + H+ + 2-Oxobutyrate → CO2 + 2-Aceto-2-hydroxybutanoate in the cytosol. 2-aceto-2-hydroxybutanoate synthase (EC 4.1.3.18), no gene assigned.
- 2-Aceto-2-hydroxybutanoate ⇌ (R)-3-Hydroxy-3-methyl-2-oxopentanoate in the cytosol. (S)-2-Aceto-2-hydroxybutanoate:NADP+ oxidoreductase (isomerizing) (EC 1.1.1.86, 5.4.99.3), no gene assigned.
- NADPH + H+ + (R)-3-Hydroxy-3-methyl-2-oxopentanoate → NADP + 2,3-Dihydroxy-3-methylvalerate in the cytosol. (R)-2,3-Dihydroxy-3-methylpentanoate:NADP+ oxidoreductase (EC 1.1.1.86), no gene assigned.
- 2,3-Dihydroxy-3-methylvalerate → H2O + 3MOP in the cytosol. (R)-2,3-Dihydroxy-3-methylpentanoate hydro-lyase (EC 4.2.1.9), no gene assigned.